A KEGG organism pathway
Organism: Paraglaciecola hydrolytica S66
The steps and any description are KEGG's general ones. This genome's genes are matched to them by orthology.
Only part of this genome's gene assignments is listed here.

## Reactions
* L-Glutamyl-tRNA(Glu) => (S)-4-Amino-5-oxopentanoate. L-Glutamyl-tRNA(Glu) + NADPH + H+ <=> (S)-4-Amino-5-oxopentanoate + tRNA(Glu) + NADP+ (R04109, EC 1.2.1.70). Catalysed by glutamyl-tRNA reductase: hemA (AX660_04875).

This pathway is Porphyrin metabolism - Paraglaciecola hydrolytica S66.
KEGG pathway phyd00860
Class: Metabolism > Metabolism of cofactors and vitamins
